Organism: Mus musculus (translated from human by orthology)
Evidence: text mining, prediction, high-throughput screens or automatic expansion of pathway diagrams; not curated as such by hand

Text-mined or predicted regulation:
Transcription factors without a cited paper, each regulates transcription of [this gene product]: E2f4, Esr1, Foxa1, Tfap2c [PAZAR, DoRothEA confidence D]

Target: Acot4
Identifier: Q8BWN8
Protein name: Peroxisomal succinyl-coenzyme A thioesterase